Pathway: Efferocytosis - Methylocella tundrae
KEGG pathway mtun04148
Organism: Methylocella tundrae (Prokaryotes > Bacteria > Alphaproteobacteria > Methylocella)
The steps and any description are KEGG's general ones. This genome's genes are matched to them by orthology.
Class: Cellular Processes > Transport and catabolism

## Genes
petA (MTUNDRAET4_0339): Ubiquinol-cytochrome c reductase iron-sulfur subunit [K00411; EC 7.1.1.8]
MTUNDRAET4_0654: Orn/DAP/Arg decarboxylase 2 [K01581; EC 4.1.1.17]
speF (MTUNDRAET4_1274): Inducible ornithine decarboxylase [K01581; EC 4.1.1.17]
